Glyoxylate and dicarboxylate metabolism - Woronichinia naegeliana
KEGG pathway wna00630
Organism: Woronichinia naegeliana (Prokaryotes > Bacteria > Cyanobacteriota > Woronichinia)
Genes are placed on KEGG's reference pathway by orthology. The organism may not use every step.
Class: Metabolism > Carbohydrate metabolism

Photorespiration (module M00532, partly present)
1) D-Ribulose 1,5-bisphosphate => 2-Phosphoglycolate + 3-Phospho-D-glycerate. D-Ribulose 1,5-bisphosphate + Oxygen <=> 3-Phospho-D-glycerate + 2-Phosphoglycolate (R03140, EC 4.1.1.39). Catalysed by ribulose-bisphosphate carboxylase large chain: KA717_27070; ribulose-bisphosphate carboxylase small chain: KA717_27060.
2) 2-Phosphoglycolate => Glycolate. 2-Phosphoglycolate + H2O <=> Glycolate + Orthophosphate (R01334, EC 3.1.3.18). Catalysed by phosphoglycolate phosphatase: KA717_03045, KA717_08750, KA717_20500.
3) Glycolate + Oxygen <=> Glyoxylate + Hydrogen peroxide (R00475, EC 1.1.3.15). Catalysed by glycolate dehydrogenase FAD-linked subunit: glcD (KA717_16190); glycolate dehydrogenase FAD-binding subunit: KA717_19340; glycolate dehydrogenase iron-sulfur subunit: KA717_11260.
4) Hydrogen peroxide => Oxygen. Reaction R00009. No gene is listed for this step.
5) From the product of step 3: Glyoxylate + L-Glutamate => 2-Oxoglutarate + Glycine. Glycine + 2-Oxoglutarate <=> Glyoxylate + L-Glutamate (R00372, EC 2.6.1.44). Catalysed by alanine-glyoxylate transaminase / serine-glyoxylate transaminase / serine-pyruvate transaminase: KA717_18520.
  Alternative to step 5: Glyoxylate => Glycine. L-Alanine + Glyoxylate <=> Pyruvate + Glycine (R00369, EC 2.6.1.44). Catalysed by alanine-glyoxylate transaminase / serine-glyoxylate transaminase / serine-pyruvate transaminase: KA717_18520.
6) Glycine => L-Serine. 5,10-Methylenetetrahydrofolate + Glycine + H2O <=> Tetrahydrofolate + L-Serine (R00945, EC 2.1.2.1). Catalysed by glycine hydroxymethyltransferase: KA717_02940.
7) L-Serine + Glyoxylate <=> Hydroxypyruvate + Glycine (R00588, EC 2.6.1.45). Catalysed by alanine-glyoxylate transaminase / serine-glyoxylate transaminase / serine-pyruvate transaminase: KA717_18520.
8) Hydroxypyruvate => D-Glycerate. Reaction R01388 or R01392. No gene is listed for this step.
9) D-Glycerate => 3-Phospho-D-glycerate. Reaction R01514. No gene is listed for this step.
10) From the product of step 7: Glycine => Ammonia. Glycine + Tetrahydrofolate + NAD+ <=> 5,10-Methylenetetrahydrofolate + Ammonia + CO2 + NADH + H+ (R01221, EC 1.4.1.27). Catalysed by glycine cleavage system P protein (glycine dehydrogenase): gcvP (KA717_21960); dihydrolipoyl dehydrogenase: lpdA (KA717_01605); glycine cleavage system T protein (aminomethyltransferase): gcvT (KA717_31285); glycine cleavage system H protein: gcvH (KA717_08760).

Glyoxylate cycle (module M00012, partly present)
1) Acetyl-CoA + Oxaloacetate <=> Citrate. Citrate + CoA <=> Acetyl-CoA + H2O + Oxaloacetate (R00351, EC 2.3.3.1, 2.3.3.5). Catalysed by citrate synthase: KA717_27740.
2) Citrate <=> cis-Aconitate. Citrate <=> cis-Aconitate + H2O (R01325, EC 4.2.1.3). Catalysed by aconitate hydratase 2 / 2-methylisocitrate dehydratase: acnB (KA717_37970).
3) cis-Aconitate <=> Isocitrate. Isocitrate <=> cis-Aconitate + H2O (R01900, EC 4.2.1.3). Catalysed by aconitate hydratase 2 / 2-methylisocitrate dehydratase: acnB.
4) Isocitrate => Glyoxylate. Reaction R00479. No gene is listed for this step.
5) Acetyl-CoA + Glyoxylate => (S)-Malate. Reaction R00472 or R00473 then R10612. No gene is listed for this step.
6) (S)-Malate <=> Oxaloacetate. (S)-Malate + NAD+ <=> Oxaloacetate + NADH + H+ (R00342, EC 1.1.1.37). Catalysed by malate dehydrogenase: mdh (KA717_18995).

Further reactions
  Acetyl-CoA => Acetoacetyl-CoA. 2 Acetyl-CoA <=> CoA + Acetoacetyl-CoA (R00238, EC 2.3.1.9). Catalysed by acetyl-CoA C-acetyltransferase: KA717_30020.
  Acetoacetyl-CoA => (R)-3-Hydroxybutanoyl-CoA. (R)-3-Hydroxybutanoyl-CoA + NADP+ <=> Acetoacetyl-CoA + NADPH + H+ (R01977, EC 1.1.1.36). Catalysed by acetoacetyl-CoA reductase: KA717_30015.
  Glycolate => Glyoxylate. Glycolate + Acceptor <=> Glyoxylate + Reduced acceptor (R00476, EC 1.1.99.14). Catalysed by glycolate dehydrogenase FAD-linked subunit: glcD; glycolate dehydrogenase FAD-binding subunit: KA717_19340; glycolate dehydrogenase iron-sulfur subunit: KA717_11260.
  L-Glutamate => L-Glutamine. ATP + L-Glutamate + Ammonia <=> ADP + Orthophosphate + L-Glutamine (R00253, EC 6.3.1.2). Catalysed by glutamine synthetase: KA717_18730, glnA (KA717_31155), glnT (KA717_37845).
  L-Glutamine + 2-Oxoglutarate => L-Glutamate. 2 L-Glutamate + 2 Oxidized ferredoxin <=> L-Glutamine + 2-Oxoglutarate + 2 Reduced ferredoxin + 2 H+ (R00021, EC 1.4.7.1). Catalysed by glutamate synthase (ferredoxin): KA717_33855, gltB (KA717_38915).
  D-Glycerate => 2-Phospho-D-glycerate. D-Glycerate + ATP <=> 2-Phospho-D-glycerate + ADP (R08572, EC 2.7.1.165). Catalysed by glycerate 2-kinase: KA717_24335.
  Acetate => Acetyl-CoA. ATP + Acetate + CoA <=> AMP + Diphosphate + Acetyl-CoA (R00235, EC 6.2.1.1). Catalysed by acetyl-CoA synthetase: acs (KA717_07255).
  4-Hydroxy-2-oxoglutarate <=> Pyruvate + Glyoxylate (R00470, EC 4.1.3.42). Catalysed by 2-dehydro-3-deoxyphosphogluconate aldolase / (4S)-4-hydroxy-2-oxoglutarate aldolase: KA717_23985.

Compounds on the reference map, across all species
Oxygen; CO2; Ammonia; Pyruvate; Acetyl-CoA; L-Glutamate; 2-Oxoglutarate; Hydrogen peroxide; Acetate; Oxaloacetate; Glycine; Succinate; Glyoxylate; Formate; L-Glutamine; L-Serine; Succinyl-CoA; Propanoyl-CoA; Glycerone phosphate; Butanoyl-CoA; (S)-Malate; Citrate; Glycolate; Hydroxypyruvate; 3-Phospho-D-glycerate; Oxalate; D-Glycerate; Glycolaldehyde; Isocitrate; Oxalyl-CoA; Acetoacetyl-CoA; cis-Aconitate; meso-Tartaric acid; 2-Phospho-D-glycerate; (S)-Methylmalonyl-CoA; Formyl-CoA; Crotonoyl-CoA; Pentanoyl-CoA; (R,R)-Tartaric acid; Dihydroxyfumarate; 2-Phosphoglycolate; 4-Hydroxy-2-oxoglutarate; 2-Hydroxy-3-oxopropanoate; D-Ribulose 1,5-bisphosphate; (R)-Methylmalonyl-CoA; Ethylene glycol; Mesaconate; 3-Ethylmalate; 3-Oxalomalate; 3-Propylmalate; Formyl phosphate; 2-Hydroxy-3-oxoadipate; 2-Hydroxy-3-oxosuccinate; trans-2,3-Epoxysuccinate; (R)-3-Hydroxybutanoyl-CoA; L-threo-3-Methylaspartate; L-Malyl-CoA; L-erythro-3-Methylmalyl-CoA; 2-Methylfumaryl-CoA; N-Formylderivatives; (2S)-Ethylmalonyl-CoA; (2S)-Methylsuccinyl-CoA; (2R)-Ethylmalonyl-CoA; D-Ribulose 1-phosphate

Modules complete in this genome
  Glycine cleavage system (M00621)

Related pathways
  Glycolysis / Gluconeogenesis; Citrate cycle (TCA cycle); Pentose phosphate pathway; Ascorbate and aldarate metabolism; Fatty acid degradation; Purine metabolism; Alanine, aspartate and glutamate metabolism; Glycine, serine and threonine metabolism; Pyruvate metabolism; Carbon fixation by Calvin cycle; Vitamin B6 metabolism; Nitrogen metabolism
